23S rRNA modification in Nordella HKS 07

Genome GCF_011046735.1 (Alphaproteobacteria); 5 of 12 orthologous groups present.

- RlmE, 23S rRNA U2552 (ribose-2'-O)-methylase RlmE/FtsJ (COG0293; EC 2.1.1.166): G5V57_RS23515 (WP_165169956.1, 233 aa)
  uridine(2552) in 23S rRNA + S-adenosyl-L-methionine = 2'-O-methyluridine(2552) in 23S rRNA + S-adenosyl-L-homocysteine + H(+)
- RlmH, 23S rRNA pseudoU1915 N3-methylase RlmH (COG1576; EC 2.1.1.177): G5V57_RS09135 (WP_165167199.1, 160 aa)
  pseudouridine(1915) in 23S rRNA + S-adenosyl-L-methionine = N(3)-methylpseudouridine(1915) in 23S rRNA + S-adenosyl-L-homocysteine + H(+)
- RlmJ, 23S rRNA A2030 N6-methylase RlmJ (COG2961; EC 2.1.1.266): G5V57_RS00885 (WP_165165756.1, 286 aa)
  adenosine(2030) in 23S rRNA + S-adenosyl-L-methionine = N(6)-methyladenosine(2030) in 23S rRNA + S-adenosyl-L-homocysteine + H(+)
- RlmN, 23S rRNA A2503 and tRNA A37 adenine C2-methylase RlmN (COG0820; EC 2.1.1.192): G5V57_RS10330 (WP_165167416.1, 403 aa)
  (1) adenosine(2503) in 23S rRNA + 2 reduced [2Fe-2S]-[ferredoxin] + 2 S-adenosyl-L-methionine = 2-methyladenosine(2503) in 23S rRNA + 5'-deoxyadenosine + L-methionine + 2 oxidized [2Fe-2S]-[ferredoxin] + S-adenosyl-L-homocysteine. (2) adenosine(37) in tRNA + 2 reduced [2Fe-2S]-[ferredoxin] + 2 S-adenosyl-L-methionine = 2-methyladenosine(37) in tRNA + 5'-deoxyadenosine + L-methionine + 2 oxidized [2Fe-2S]-[ferredoxin] + S-adenosyl-L-homocysteine
- RluA, 23S rRNA- or tRNA-specific pseudouridine synthase RluA (COG0564; EC 5.4.99.28;EC 5.4.99.29): G5V57_RS03220 (WP_165166162.1, 333 aa), G5V57_RS27600 (WP_165171431.1, 325 aa)
  uridine(32) in tRNA = pseudouridine(32) in tRNA; uridine(746) in 23S rRNA = pseudouridine(746) in 23S rRNA
Not found in this genome: RlmF (COG3129), RlmK (COG1092), RlmL (COG0116), RlmM (COG2933), RlhA (COG0826), MrnC (COG1939), YhaM (COG3481)
